Dimethylallyl diphosphate biosynthesis in Alkalicoccobacillus porphyridii

Class: Isoprenoid biosynthesis. Proteins placed by automatic annotation (unreviewed entries).

Sub-pathway: dimethylallyl diphosphate from (2E)-4-hydroxy-3-methylbutenyl diphosphate
Step 1 of 1: 4-hydroxy-3-methylbut-2-enyl diphosphate reductase (EC 1.17.7.4). Genes: ispH (FN960_10380, A0A553ZZ70)
  dimethylallyl diphosphate + 2 oxidized [2Fe-2S]-[ferredoxin] + H2O = (2E)-4-hydroxy-3-methylbut-2-enyl diphosphate + 2 reduced [2Fe-2S]-[ferredoxin] + 2 H(+) [RHEA:24825]
  isopentenyl diphosphate + 2 oxidized [2Fe-2S]-[ferredoxin] + H2O = (2E)-4-hydroxy-3-methylbut-2-enyl diphosphate + 2 reduced [2Fe-2S]-[ferredoxin] + 2 H(+) [RHEA:24488]
